MapMan bin: Protein biosynthesis > ribosome biogenesis > rRNA biosynthesis > rRNA processing factor (IRP1)
Species: Aquilegia oxysepala
Database: MapMan bin assignment (PLAZA 5.0)
Identifier: 17.1.1.4
Parent bin: Protein biosynthesis > ribosome biogenesis > rRNA biosynthesis

Genes assigned to this bin (6):
Aqoxy3G00881, Aqoxy5G00012, Aqoxy7G01063, Aqoxy7G01137, Aqoxy7G01138, Aqoxy7G03986
